Tetrahydrofolate biosynthesis in Leucothrix pacifica

Class: Cofactor biosynthesis. Proteins placed by automatic annotation (unreviewed entries).

Sub-pathway: 2-amino-4-hydroxy-6-hydroxymethyl-7,8-dihydropteridine diphosphate from 7,8-dihydroneopterin triphosphate
Step 3 of 4: dihydroneopterin aldolase (EC 4.1.2.25); 7,8-dihydroneopterin epimerase (EC 5.1.99.8). Genes: folB (DKW60_10115, A0A317CGS3)
  7,8-dihydroneopterin = 6-hydroxymethyl-7,8-dihydropterin + glycolaldehyde [RHEA:10540]
  7,8-dihydroneopterin = 7,8-dihydromonapterin [RHEA:45328]

Sub-pathway: 7,8-dihydrofolate from 2-amino-4-hydroxy-6-hydroxymethyl-7,8-dihydropteridine diphosphate and 4-aminobenzoate
Step 1 of 2: dihydropteroate synthase (EC 2.5.1.15). Genes: folP (DKW60_16290, A0A317C9X4)
  (7,8-dihydropterin-6-yl)methyl diphosphate + 4-aminobenzoate = 7,8-dihydropteroate + diphosphate [RHEA:19949]
Step 2 of 2: tetrahydrofolate synthase (EC 6.3.2.17); dihydrofolate synthase (EC 6.3.2.12). Genes: DKW60_19190 (A0A317C942)
  (6S)-5,6,7,8-tetrahydrofolyl-(gamma-L-Glu)(n) + L-glutamate + ATP = (6S)-5,6,7,8-tetrahydrofolyl-(gamma-L-Glu)(n+1) + ADP + phosphate + H(+) [RHEA:10580]
  7,8-dihydropteroate + L-glutamate + ATP = 7,8-dihydrofolate + ADP + phosphate + H(+) [RHEA:23584]
  (6R)-5,10-methylenetetrahydrofolyl-(gamma-L-Glu)(n) + L-glutamate + ATP = (6R)-5,10-methylenetetrahydrofolyl-(gamma-L-Glu)(n+1) + ADP + phosphate + H(+) [RHEA:51912]
  10-formyltetrahydrofolyl-(gamma-L-Glu)(n) + L-glutamate + ATP = 10-formyltetrahydrofolyl-(gamma-L-Glu)(n+1) + ADP + phosphate + H(+) [RHEA:51904]

Sub-pathway: 5,6,7,8-tetrahydrofolate from 7,8-dihydrofolate
Step 1 of 1: dihydrofolate reductase (EC 1.5.1.3). Genes: DKW60_07025 (A0A317CKQ4)
  (6S)-5,6,7,8-tetrahydrofolate + NADP(+) = 7,8-dihydrofolate + NADPH + H(+) [RHEA:15009]

Not placed at a step:
Other members. Genes: folK (DKW60_10850, A0A317CGC9), folK (DKW60_10110, A0A317CH38)
